Amino sugar and nucleotide sugar metabolism - Rickettsia amblyommatis Ac37
KEGG pathway rab00520
Organism: Rickettsia amblyommatis Ac37 (Prokaryotes > Bacteria > Alphaproteobacteria > Rickettsia)
Derived from the reference map by orthology, which does not show that the pathway is active here.
Class: Metabolism > Glycan biosynthesis and metabolism

Reactions:
  N-Acetyl-alpha-D-glucosamine 1-phosphate => UDP-N-acetyl-alpha-D-glucosamine. UTP + N-Acetyl-alpha-D-glucosamine 1-phosphate <=> Diphosphate + UDP-N-acetyl-alpha-D-glucosamine (R00416, EC 2.7.7.23). Catalysed by UDP-N-acetylglucosamine pyrophosphorylase: AL573_05045.
  UDP-N-acetyl-alpha-D-glucosamine => UDP-N-acetyl-3-(1-carboxyvinyl)-D-glucosamine. Phosphoenolpyruvate + UDP-N-acetyl-alpha-D-glucosamine <=> UDP-N-acetyl-3-(1-carboxyvinyl)-D-glucosamine + Orthophosphate (R00660, EC 2.5.1.7). Catalysed by UDP-N-acetylglucosamine 1-carboxyvinyltransferase: AL573_04300.
  UDP-N-acetyl-3-(1-carboxyvinyl)-D-glucosamine => UDP-N-acetylmuramate. UDP-N-acetylmuramate + NAD+ <=> UDP-N-acetyl-3-(1-carboxyvinyl)-D-glucosamine + NADH + H+ (R03191, EC 1.3.1.98). Catalysed by UDP-N-acetylmuramate dehydrogenase: AL573_02195.
  UDP-N-acetyl-3-(1-carboxyvinyl)-D-glucosamine => UDP-N-acetylmuramate. UDP-N-acetylmuramate + NADP+ <=> UDP-N-acetyl-3-(1-carboxyvinyl)-D-glucosamine + NADPH + H+ (R03192, EC 1.3.1.98). Catalysed by UDP-N-acetylmuramate dehydrogenase: AL573_02195.
  UDP-glucose => UDP-glucuronate. UDP-glucose + H2O + 2 NAD+ <=> UDP-glucuronate + 2 NADH + 2 H+ (R00286, EC 1.1.1.22). Catalysed by UDPglucose 6-dehydrogenase: AL573_06960.
  D-Mannose 6-phosphate <=> D-Mannose 1-phosphate (R01818, EC 5.4.2.8). Catalysed by phosphomannomutase: AL573_03865.
  UDP-glucose <=> UDP-alpha-D-galactose (R00291, EC 5.1.3.2). Catalysed by UDP-glucose 4-epimerase: AL573_02890.
  UDP-N-acetyl-alpha-D-glucosamine <=> UDP-N-acetyl-D-mannosamine (R00420, EC 5.1.3.14). Catalysed by UDP-N-acetylglucosamine 2-epimerase (non-hydrolysing): AL573_02895.
